MapMan bin: Cell wall organisation > lignin > monolignol conjugation and polymerization > p-coumaroyl-CoA:monolignol transferase (PMT)
Species: Eucalyptus grandis
Database: MapMan bin assignment (PLAZA 5.0)
Identifier: 21.6.2.1
Parent bin: Cell wall organisation > lignin > monolignol conjugation and polymerization

Genes assigned to this bin (1):
- LOC104434419 (acyl transferase 4)
